Organism: Acinetobacter baumannii. Proteins placed by automatic annotation (unreviewed entries).

Sub-pathway: UDP from UMP (UMPK route)
Step 1 of 1: UMP kinase (EC 2.7.4.22). Genes: pyrH (ABUW_1735, V5VC33)
  UMP + ATP = UDP + ADP [RHEA:24400]

Sub-pathway: CTP from UDP
Step 2 of 2: CTP synthase (glutamine hydrolyzing) (EC 6.3.4.2). Genes: pyrG (ABUW_1825, A0A086HXI4)
  UTP + L-glutamine + ATP + H2O = CTP + L-glutamate + ADP + phosphate + 2 H(+) [RHEA:26426]
  UTP + NH4(+) + ATP = CTP + ADP + phosphate + 2 H(+) [RHEA:16597]
  L-glutamine + H2O = L-glutamate + NH4(+) [RHEA:15889]

Pathway: CTP biosynthesis via de novo pathway (pyrimidine metabolism) in Acinetobacter baumannii.
